Protein ubiquitination in Jaminaea rosea

Class: Protein modification. Proteins placed by automatic annotation (unreviewed entries).

Other members. Genes: BDZ90DRAFT_247164 (A0A316UIT9), BDZ90DRAFT_234363 (A0A316UJQ0), BDZ90DRAFT_242658 (A0A316UL88), BDZ90DRAFT_80359 (A0A316UPU2), BDZ90DRAFT_221191 (A0A316UR50), BDZ90DRAFT_232210 (A0A316URA0), BDZ90DRAFT_219316 (A0A316UT78), BDZ90DRAFT_274302 (A0A316UTR4), BDZ90DRAFT_260170 (A0A316UX36), BDZ90DRAFT_232119 (A0A316UX69), BDZ90DRAFT_272998 (A0A316UZ77), BDZ90DRAFT_229786 (A0A316UZQ9), BDZ90DRAFT_31188 (A0A316V1Y3)
